Organism: Avicennia marina
Source: MapMan bin assignment (PLAZA 5.0)

Genes assigned to this bin (2):
- MSTRG.4139
- MSTRG.9890

MapMan bin: Lipid metabolism > fatty acid biosynthesis > citrate shuttle > cytosolic NAD-dependent malate dehydrogenase
Identifier: 5.1.1.3
Parent bin: Lipid metabolism > fatty acid biosynthesis > citrate shuttle
